A KEGG organism pathway
Organism: Methylacidiphilum kamchatkense (Prokaryotes > Bacteria > Verrucomicrobiota > Methylacidiphilum)
Genes are placed on KEGG's reference pathway by orthology. The organism may not use every step.

## Reaction sequence 1
1) Pyruvate + Thiamin diphosphate => 2-(alpha-Hydroxyethyl)thiamine diphosphate. Pyruvate + Thiamin diphosphate <=> 2-(alpha-Hydroxyethyl)thiamine diphosphate + CO2 (R00014, EC 1.2.4.1). Catalysed by pyruvate dehydrogenase E1 component subunit alpha: kam1_1024; pyruvate dehydrogenase E1 component subunit beta: kam1_1023.
2) 2-(alpha-Hydroxyethyl)thiamine diphosphate + Enzyme N6-(lipoyl)lysine <=> [Dihydrolipoyllysine-residue acetyltransferase] S-acetyldihydrolipoyllysine + Thiamin diphosphate (R03270, EC 1.2.4.1). Catalysed by pyruvate dehydrogenase E1 component subunit alpha: kam1_1024; pyruvate dehydrogenase E1 component subunit beta: kam1_1023.
3) [Dihydrolipoyllysine-residue acetyltransferase] S-acetyldihydrolipoyllysine => Acetyl-CoA + Enzyme N6-(dihydrolipoyl)lysine. Acetyl-CoA + Enzyme N6-(dihydrolipoyl)lysine <=> CoA + [Dihydrolipoyllysine-residue acetyltransferase] S-acetyldihydrolipoyllysine (R02569, EC 2.3.1.12). Catalysed by pyruvate dehydrogenase E2 component (dihydrolipoyllysine-residue acetyltransferase): kam1_1021.
Alternative to steps 1-3: Pyruvate => Acetyl-CoA. Pyruvate + CoA + NAD+ <=> Acetyl-CoA + CO2 + NADH + H+ (R00209, EC 1.2.1.104). Catalysed by pyruvate dehydrogenase E1 component subunit alpha: kam1_1024; pyruvate dehydrogenase E1 component subunit beta: kam1_1023; dihydrolipoyl dehydrogenase: kam1_1020, kam1_1193, kam1_70; pyruvate dehydrogenase E2 component (dihydrolipoyllysine-residue acetyltransferase): kam1_1021. Alternatively: 2 Reduced ferredoxin + Acetyl-CoA + CO2 + 2 H+ <=> 2 Oxidized ferredoxin + Pyruvate + CoA (R01196, EC 1.2.7.1). Catalysed by pyruvate-ferredoxin/flavodoxin oxidoreductase: kam1_2090. Alternatively: Pyruvate + CoA + Oxidized flavodoxin <=> Acetyl-CoA + CO2 + Reduced flavodoxin (R10866, EC 1.2.8.1). Catalysed by pyruvate-ferredoxin/flavodoxin oxidoreductase: kam1_2090.
4) Enzyme N6-(dihydrolipoyl)lysine <=> Enzyme N6-(lipoyl)lysine. Enzyme N6-(dihydrolipoyl)lysine + NAD+ <=> Enzyme N6-(lipoyl)lysine + NADH + H+ (R07618, EC 1.8.1.4). Catalysed by dihydrolipoyl dehydrogenase: kam1_1020, kam1_1193, kam1_70.

## Reaction sequence 2
1) Glycine + Lipoylprotein <=> [Protein]-S8-aminomethyldihydrolipoyllysine + CO2 (R03425, EC 1.4.4.2). Catalysed by glycine cleavage system P protein (glycine dehydrogenase): kam1_164.
2) [Protein]-S8-aminomethyldihydrolipoyllysine + Tetrahydrofolate <=> Dihydrolipoylprotein + 5,10-Methylenetetrahydrofolate + Ammonia (R04125, EC 2.1.2.10). Catalysed by glycine cleavage system T protein (aminomethyltransferase): kam1_166.
3) Dihydrolipoylprotein <=> Lipoylprotein. Dihydrolipoylprotein + NAD+ <=> Lipoylprotein + NADH + H+ (R03815, EC 1.8.1.4). Catalysed by dihydrolipoyl dehydrogenase: kam1_1020, kam1_1193, kam1_70.
4) From the substrate of step 2: Glycine + Tetrahydrofolate => Ammonia + 5,10-Methylenetetrahydrofolate. Glycine + Tetrahydrofolate + NAD+ <=> 5,10-Methylenetetrahydrofolate + Ammonia + CO2 + NADH + H+ (R01221, EC 1.4.1.27). Catalysed by glycine cleavage system P protein (glycine dehydrogenase): kam1_164; dihydrolipoyl dehydrogenase: kam1_1020, kam1_1193, kam1_70; glycine cleavage system T protein (aminomethyltransferase): kam1_166; glycine cleavage system H protein: kam1_165.

## Reaction sequence 3 (genes listed for only part of it)
1) Octanoyl-[acp] => [Lipoyl-carrier protein E2]-N6-octanoyl-L-lysine. Reaction R12427. No gene is listed for this step.
2) [Lipoyl-carrier protein E2]-N6-octanoyl-L-lysine => Enzyme N6-(dihydrolipoyl)lysine. [Lipoyl-carrier protein E2]-N6-octanoyl-L-lysine + [Fe-S] cluster scaffold protein carrying a [4Fe-4S]2+ cluster + 2 S-Adenosyl-L-methionine + 2 Reduced [2Fe-2S] ferredoxin + 8 H+ <=> Enzyme N6-(dihydrolipoyl)lysine + [Fe-S] cluster scaffold protein + 2 Hydrogen sulfide + 4 Fe2+ + 2 L-Methionine + 2 5'-Deoxyadenosine + 2 Oxidized [2Fe-2S] ferredoxin (R12423, EC 2.8.1.8). Catalysed by lipoyl synthase: kam1_1581.
3) From the substrate of step 1: Octanoyl-[acp] => [Glycine cleavage system H]-N6-octanoyl-L-lysine. Octanoyl-[acp] + Glycine cleavage system H <=> [Glycine cleavage system H]-N6-octanoyl-L-lysine + Acyl-carrier protein (R12428, EC 2.3.1.181). Catalysed by lipoyl(octanoyl) transferase: kam1_1783.
4) [Glycine cleavage system H]-N6-octanoyl-L-lysine => Dihydrolipoylprotein. [Glycine cleavage system H]-N6-octanoyl-L-lysine + [Fe-S] cluster scaffold protein carrying a [4Fe-4S]2+ cluster + 2 S-Adenosyl-L-methionine + 2 Reduced [2Fe-2S] ferredoxin + 8 H+ <=> Dihydrolipoylprotein + [Fe-S] cluster scaffold protein + 2 Hydrogen sulfide + 4 Fe2+ + 2 L-Methionine + 2 5'-Deoxyadenosine + 2 Oxidized [2Fe-2S] ferredoxin (R12424, EC 2.8.1.8). Catalysed by lipoyl synthase: kam1_1581.

## Further reactions
2-Oxoglutarate + Thiamin diphosphate => 3-Carboxy-1-hydroxypropyl-ThPP. 2-Oxoglutarate + Thiamin diphosphate <=> 3-Carboxy-1-hydroxypropyl-ThPP + CO2 (R00621, EC 1.2.4.2). Catalysed by 2-oxoglutarate dehydrogenase E1 component: kam1_68.
3-Carboxy-1-hydroxypropyl-ThPP + Enzyme N6-(lipoyl)lysine <=> [Dihydrolipoyllysine-residue succinyltransferase] S-succinyldihydrolipoyllysine + Thiamin diphosphate (R03316, EC 1.2.4.2). Catalysed by 2-oxoglutarate dehydrogenase E1 component: kam1_68.
[Dihydrolipoyllysine-residue succinyltransferase] S-glutaryldihydrolipoyllysine => Enzyme N6-(dihydrolipoyl)lysine + Glutaryl-CoA. Glutaryl-CoA + Enzyme N6-(dihydrolipoyl)lysine <=> CoA + [Dihydrolipoyllysine-residue succinyltransferase] S-glutaryldihydrolipoyllysine (R02571, EC 2.3.1.61). Catalysed by 2-oxoglutarate dehydrogenase E2 component (dihydrolipoamide succinyltransferase): kam1_69.
[Dihydrolipoyllysine-residue succinyltransferase] S-succinyldihydrolipoyllysine => Succinyl-CoA + Enzyme N6-(dihydrolipoyl)lysine. Succinyl-CoA + Enzyme N6-(dihydrolipoyl)lysine <=> CoA + [Dihydrolipoyllysine-residue succinyltransferase] S-succinyldihydrolipoyllysine (R02570, EC 2.3.1.61). Catalysed by 2-oxoglutarate dehydrogenase E2 component (dihydrolipoamide succinyltransferase): kam1_69.

This pathway is Lipoic acid metabolism - Methylacidiphilum kamchatkense.
KEGG pathway mkc00785
Class: Metabolism > Metabolism of cofactors and vitamins

## Modules complete in this genome
Glycine cleavage system (M00621)
Pyruvate oxidation, pyruvate => acetyl-CoA (M00307)
